A6IQP0
Organism: Rattus norvegicus (translated from human by orthology)
Identifier: A6IQP0

Regulation collected from pathway and interaction resources:
- A0A0G2JSI8 regulates transcription of A6IQP0 [HTRIdb; PMID 20610535]
- Binding partners, no direction known: Ldlrad1 [HuRI, IntAct; PMID 25416956, 31515488, 32296183]